Organism: Collinsella aerofaciens C11, genome GCF_003856815.1 (Actinomycetota); 6 of 11 orthologous groups of one pathway present.

- ThiC, 4-amino-2-methyl-5-hydroxymethylpyrimidine (HMP) synthase ThiC (COG0422; EC 4.1.99.17): CV096_RS06255 (WP_117798206.1, 444 aa)
  5-amino-1-(5-phospho-beta-D-ribosyl)imidazole + S-adenosyl-L-methionine = 4-amino-2-methyl-5-(phosphooxymethyl)pyrimidine + CO + 5'-deoxyadenosine + formate + L-methionine + 3 H(+)
- ThiD, Hydroxymethylpyrimidine/phosphomethylpyrimidine kinase (COG0351; EC 2.7.1.49;EC 2.7.4.7): CV096_RS06260 (WP_117800350.1, 276 aa)
  4-amino-5-hydroxymethyl-2-methylpyrimidine + ATP = 4-amino-2-methyl-5-(phosphooxymethyl)pyrimidine + ADP + H(+); 4-amino-2-methyl-5-(phosphooxymethyl)pyrimidine + ATP = 4-amino-2-methyl-5-(diphosphooxymethyl)pyrimidine + ADP
- ThiE, Thiamine monophosphate synthase (COG0352; EC 2.5.1.3): CV096_RS07670 (WP_124786417.1, 231 aa)
  (1) 2-[(2R,5Z)-2-carboxy-4-methylthiazol-5(2H)-ylidene]ethyl phosphate + 4-amino-2-methyl-5-(diphosphooxymethyl)pyrimidine + 2 H(+) = thiamine phosphate + CO2 + diphosphate. (2) 2-(2-carboxy-4-methylthiazol-5-yl)ethyl phosphate + 4-amino-2-methyl-5-(diphosphooxymethyl)pyrimidine + 2 H(+) = thiamine phosphate + CO2 + diphosphate. (3) 4-methyl-5-(2-phosphooxyethyl)-thiazole + 4-amino-2-methyl-5-(diphosphooxymethyl)pyrimidine + H(+) = thiamine phosphate + diphosphate
- ThiI, Adenylyl- and sulfurtransferase ThiI (COG0301; EC 2.8.1.4): CV096_RS04550 (WP_124786149.1, 414 aa)
  [ThiI sulfur-carrier protein]-S-sulfanyl-L-cysteine + a uridine in tRNA + 2 reduced [2Fe-2S]-[ferredoxin] + ATP + H(+) = [ThiI sulfur-carrier protein]-L-cysteine + a 4-thiouridine in tRNA + 2 oxidized [2Fe-2S]-[ferredoxin] + AMP + diphosphate
- ThiM, Hydroxyethylthiazole kinase (COG2145; EC 2.7.1.50): CV096_RS07660 (WP_124786416.1, 279 aa)
  5-(2-hydroxyethyl)-4-methylthiazole + ATP = 4-methyl-5-(2-phosphooxyethyl)-thiazole + ADP + H(+)
- ThiN, Thiamine pyrophosphokinase (COG1564; EC 2.7.6.2): CV096_RS05075 (WP_124786190.1, 218 aa)
  thiamine + ATP = thiamine diphosphate + AMP + H(+)
Not found in this genome: ThiS (COG2104), ThiG (COG2022), ThiH (COG1060), ThiL (COG0611), ThiR (COG1992)

Pathway or system: Thiamine biosynthesis.
